Glycine, serine and threonine metabolism - Paraburkholderia bonniea
KEGG pathway pbon00260
Organism: Paraburkholderia bonniea (Prokaryotes > Bacteria > Betaproteobacteria > Paraburkholderia)
The steps and any description are KEGG's general ones. This genome's genes are matched to them by orthology.
Class: Metabolism > Amino acid metabolism

Serine is derived from 3-phospho-D-glycerate, an intermediate of glycolysis, and glycine is derived from serine. Threonine is an essential amino acid, which animals cannot synthesize. In bacteria and plants, threonine is derived from aspartate.

Betaine degradation, bacteria, betaine => pyruvate (module M00975, complete in this genome)
1) Betaine => N,N-Dimethylglycine. Betaine + NADH + H+ + Oxygen <=> N,N-Dimethylglycine + NAD+ + Formaldehyde + H2O (R13016, EC 1.14.13.251). Catalysed by glycine betaine monooxygenase A: QS306_15550; glycine betaine monooxygenase B: QS306_15545.
2) N,N-Dimethylglycine => Sarcosine. N,N-Dimethylglycine + 2 Oxidized ferredoxin + H2O <=> Sarcosine + Formaldehyde + 2 Reduced ferredoxin + 2 H+ (R13028, EC 1.5.7.3). Catalysed by N,N-dimethylglycine/sarcosine dehydrogenase: QS306_15570; N,N-dimethylglycine/sarcosine dehydrogenase ferredoxin subunit: QS306_15565; N,N-dimethylglycine/sarcosine catabolism electron transfer flavoprotein subunit alpha: QS306_15560; N,N-dimethylglycine/sarcosine catabolism electron transfer flavoprotein subunit beta: QS306_15555.
3) Sarcosine => Glycine. Sarcosine + H2O + Oxygen <=> Glycine + Formaldehyde + Hydrogen peroxide (R00610, EC 1.5.3.1). Catalysed by sarcosine oxidase, subunit alpha: QS306_15760; sarcosine oxidase, subunit beta: QS306_15770; sarcosine oxidase, subunit delta: QS306_15765; sarcosine oxidase, subunit gamma: QS306_15755. Alternatively: Sarcosine + Tetrahydrofolate + Oxygen <=> Glycine + 5,10-Methylenetetrahydrofolate + Hydrogen peroxide (R12967, EC 1.5.3.24). Catalysed by sarcosine oxidase, subunit alpha: QS306_15760; sarcosine oxidase, subunit beta: QS306_15770; sarcosine oxidase, subunit delta: QS306_15765; sarcosine oxidase, subunit gamma: QS306_15755. Alternatively: Sarcosine + 2 Oxidized ferredoxin + H2O <=> Glycine + Formaldehyde + 2 Reduced ferredoxin + 2 H+ (R13029, EC 1.5.7.3). Catalysed by N,N-dimethylglycine/sarcosine dehydrogenase: QS306_15570; N,N-dimethylglycine/sarcosine dehydrogenase ferredoxin subunit: QS306_15565; N,N-dimethylglycine/sarcosine catabolism electron transfer flavoprotein subunit alpha: QS306_15560; N,N-dimethylglycine/sarcosine catabolism electron transfer flavoprotein subunit beta: QS306_15555.
4) Glycine <=> L-Serine. 5,10-Methylenetetrahydrofolate + Glycine + H2O <=> Tetrahydrofolate + L-Serine (R00945, EC 2.1.2.1). Catalysed by glycine hydroxymethyltransferase: glyA (QS306_04035).
5) L-Serine => Pyruvate. L-Serine <=> Pyruvate + Ammonia (R00220, EC 4.3.1.17, 4.3.1.19). Catalysed by L-serine dehydratase: QS306_01415; threonine dehydratase: ilvA (QS306_03215), QS306_07605.

Threonine biosynthesis, aspartate => homoserine => threonine (module M00018, complete in this genome)
1) L-Aspartate => 4-Phospho-L-aspartate. ATP + L-Aspartate <=> ADP + 4-Phospho-L-aspartate (R00480, EC 2.7.2.4). Catalysed by aspartate kinase: QS306_06270.
2) 4-Phospho-L-aspartate => L-Aspartate 4-semialdehyde. L-Aspartate 4-semialdehyde + Orthophosphate + NADP+ <=> 4-Phospho-L-aspartate + NADPH + H+ (R02291, EC 1.2.1.11). Catalysed by aspartate-semialdehyde dehydrogenase: asd (QS306_16825).
3) L-Aspartate 4-semialdehyde <=> L-Homoserine. L-Homoserine + NAD+ <=> L-Aspartate 4-semialdehyde + NADH + H+ (R01773, EC 1.1.1.3). Catalysed by homoserine dehydrogenase: QS306_07330. Alternatively: L-Homoserine + NADP+ <=> L-Aspartate 4-semialdehyde + NADPH + H+ (R01775, EC 1.1.1.3). Catalysed by homoserine dehydrogenase: QS306_07330.
4) L-Homoserine => O-Phospho-L-homoserine. ATP + L-Homoserine <=> ADP + O-Phospho-L-homoserine (R01771, EC 2.7.1.39). Catalysed by homoserine kinase type II: QS306_09610.
5) O-Phospho-L-homoserine => L-Threonine. O-Phospho-L-homoserine + H2O <=> L-Threonine + Orthophosphate (R01466, EC 4.2.3.1). Catalysed by threonine synthase: thrC (QS306_07335).

Serine biosynthesis, glycerate-3P => serine (module M00020, complete in this genome)
1) 3-Phospho-D-glycerate <=> 3-Phosphonooxypyruvate. 3-Phospho-D-glycerate + NAD+ <=> 3-Phosphonooxypyruvate + NADH + H+ (R01513, EC 1.1.1.95). Catalysed by D-3-phosphoglycerate dehydrogenase / 2-oxoglutarate reductase: QS306_13315.
2) 3-Phosphonooxypyruvate <=> O-Phospho-L-serine. O-Phospho-L-serine + 2-Oxoglutarate <=> 3-Phosphonooxypyruvate + L-Glutamate (R04173, EC 2.6.1.52). Catalysed by phosphoserine aminotransferase: serC (QS306_04880).
3) O-Phospho-L-serine => L-Serine. O-Phospho-L-serine + H2O <=> L-Serine + Orthophosphate (R00582, EC 3.1.3.3). Catalysed by phosphoserine phosphatase: serB (QS306_07575).

Glycine cleavage system (module M00621, complete in this genome)
1) Glycine + Lipoylprotein <=> [Protein]-S8-aminomethyldihydrolipoyllysine + CO2 (R03425, EC 1.4.4.2). Catalysed by glycine cleavage system P protein (glycine dehydrogenase): gcvP (QS306_01425).
2) [Protein]-S8-aminomethyldihydrolipoyllysine + Tetrahydrofolate <=> Dihydrolipoylprotein + 5,10-Methylenetetrahydrofolate + Ammonia (R04125, EC 2.1.2.10). Catalysed by glycine cleavage system T protein (aminomethyltransferase): gcvT (QS306_01435).
3) Dihydrolipoylprotein => Lipoylprotein. Dihydrolipoylprotein + NAD+ <=> Lipoylprotein + NADH + H+ (R03815, EC 1.8.1.4). Catalysed by dihydrolipoyl dehydrogenase: lpdA (QS306_05775), lpdA (QS306_06480).
4) From the substrate of step 2: Glycine + Tetrahydrofolate => Ammonia + 5,10-Methylenetetrahydrofolate. Glycine + Tetrahydrofolate + NAD+ <=> 5,10-Methylenetetrahydrofolate + Ammonia + CO2 + NADH + H+ (R01221, EC 1.4.1.27). Catalysed by glycine cleavage system P protein (glycine dehydrogenase): gcvP; dihydrolipoyl dehydrogenase: lpdA; glycine cleavage system T protein (aminomethyltransferase): gcvT; glycine cleavage system H protein: gcvH (QS306_01430).

Further reactions
N(gamma)-Acetyldiaminobutyrate => Ectoine. N(gamma)-Acetyldiaminobutyrate <=> H2O + Ectoine (R06979, EC 4.2.1.108). Catalysed by L-ectoine synthase: QS306_16380.
L-Threonine <=> Glycine. L-Threonine <=> Glycine + Acetaldehyde (R00751, EC 4.1.2.48). Catalysed by threonine aldolase: ltaE (QS306_15115).
Glycine <=> L-2-Amino-3-oxobutanoic acid. Acetyl-CoA + Glycine <=> CoA + L-2-Amino-3-oxobutanoic acid (R00371, EC 2.3.1.29). Catalysed by glycine C-acetyltransferase: QS306_17260.
Glycine <=> L-Allothreonine. L-Allothreonine <=> Glycine + Acetaldehyde (R06171, EC 4.1.2.48). Catalysed by threonine aldolase: ltaE.
L-Allothreonine => L-2-Amino-3-oxobutanoic acid. L-Allothreonine + NADP+ <=> L-2-Amino-3-oxobutanoic acid + NADPH + H+ (R10851, EC 1.1.1.381). Catalysed by 3-hydroxy acid dehydrogenase / malonic semialdehyde reductase: ydfG (QS306_04030).
L-Threonine => 2-Oxobutanoate. L-Threonine <=> 2-Oxobutanoate + Ammonia (R00996, EC 4.3.1.19). Catalysed by threonine dehydratase: ilvA, QS306_07605.
L-Threonine => L-2-Amino-3-oxobutanoic acid. L-Threonine + NAD+ <=> L-2-Amino-3-oxobutanoic acid + NADH + H+ (R01465, EC 1.1.1.103). Catalysed by threonine 3-dehydrogenase: tdh (QS306_17255).
D-Serine <=> Pyruvate. D-Serine <=> Pyruvate + Ammonia (R00221, EC 4.3.1.18). Catalysed by D-serine dehydratase: QS306_03190.
L-Serine => Phosphatidylserine. CDP-diacylglycerol + L-Serine <=> CMP + Phosphatidylserine (R01800, EC 2.7.8.8). Catalysed by CDP-diacylglycerol---serine O-phosphatidyltransferase: pssA (QS306_16090).
L-Serine => L-Tryptophan. L-Serine + Indoleglycerol phosphate <=> L-Tryptophan + D-Glyceraldehyde 3-phosphate + H2O (R02722, EC 4.2.1.20). Catalysed by tryptophan synthase alpha chain: trpA (QS306_16795); tryptophan synthase beta chain: trpB (QS306_16805).
D-Glycerate <=> Hydroxypyruvate. D-Glycerate + NAD+ <=> Hydroxypyruvate + NADH + H+ (R01388, EC 1.1.1.81). Catalysed by glyoxylate/hydroxypyruvate/2-ketogluconate reductase: QS306_10335; glyoxylate/hydroxypyruvate reductase: QS306_00905.
D-Glycerate <=> Hydroxypyruvate. D-Glycerate + NADP+ <=> Hydroxypyruvate + NADPH + H+ (R01392, EC 1.1.1.79, 1.1.1.81). Catalysed by glyoxylate/hydroxypyruvate/2-ketogluconate reductase: QS306_10335; glyoxylate/hydroxypyruvate reductase: QS306_00905.
D-Glycerate => 2-Phospho-D-glycerate. D-Glycerate + ATP <=> 2-Phospho-D-glycerate + ADP (R08572, EC 2.7.1.165). Catalysed by glycerate 2-kinase: QS306_07665.
2-Phospho-D-glycerate <=> 3-Phospho-D-glycerate (R01518, EC 5.4.2.11). Catalysed by 2,3-bisphosphoglycerate-dependent phosphoglycerate mutase: gpmA (QS306_12965); 2,3-bisphosphoglycerate-dependent phosphoglycerate mutase: QS306_12080.

Modules complete in this genome
Serine biosynthesis, glycerate-3P => serine (M00020)
Threonine biosynthesis, aspartate => homoserine => threonine (M00018)
Glycine cleavage system (M00621)
Betaine degradation, bacteria, betaine => pyruvate (M00975)
